# altered vascular endothelial growth factor signaling pathway

Organism: Rattus rattus
Source: Rat Genome Database Pathway Ontology annotations
Evidence codes: ISO sequence orthology

A VEGF mediated pathway that deviates from what its normal course should be. Aberrant VEGF mediated pathways have been implicated in a number of human cancers. Upregulation of VEGF expression is associated with cancer and tumor growth.

Genes annotated directly (1):
- Flt4 (fms related receptor tyrosine kinase 4): ISO PMID:15563310

Further genes annotated to more specific terms (2):
- Kdr (kinase insert domain receptor)
- Vegfa (vascular endothelial growth factor A)

Identifier: PW:0000350
Parent terms: is a vascular endothelial growth factor signaling pathway; is a altered growth factor signaling pathway; is a altered cardiovascular system homeostasis pathway
Child terms with annotated genes: altered vascular endothelial growth factor signaling pathway involving the main players (3); altered vascular endothelial growth factor signaling pathway involving proteins affecting its expression (2)
